Ubiquinone biosynthesis in Candidatus Jidaibacter acanthamoebae

Class: Cofactor biosynthesis. Proteins placed by automatic annotation (unreviewed entries).

Member: 4-hydroxybenzoate polyprenyltransferase (EC 2.5.1.39). Genes: ubiA_2 (NF27_BK00720, A0A0C1N183)
  all-trans-octaprenyl diphosphate + 4-hydroxybenzoate = 4-hydroxy-3-(all-trans-octaprenyl)benzoate + diphosphate [RHEA:27782]
Member: 2-methoxy-6-polyprenyl-1,4-benzoquinol methylase (EC 2.1.1.201); demethylmenaquinone methyltransferase (EC 2.1.1.163). Genes: ubiE_2 (NF27_DP00960, A0A0C1MTY0)
  a 2-methoxy-6-(all-trans-polyprenyl)benzene-1,4-diol + S-adenosyl-L-methionine = a 5-methoxy-2-methyl-3-(all-trans-polyprenyl)benzene-1,4-diol + S-adenosyl-L-homocysteine + H(+) [RHEA:28286]
  a 2-demethylmenaquinol + S-adenosyl-L-methionine = a menaquinol + S-adenosyl-L-homocysteine + H(+) [RHEA:42640]
Member: 3-demethylubiquinol 3-O-methyltransferase (EC 2.1.1.64); 2-polyprenyl-6-hydroxyphenol methylase (EC 2.1.1.222). Genes: ubiG_2 (NF27_FN00130, A0A0C1QH26)
  a 3-demethylubiquinol + S-adenosyl-L-methionine = a ubiquinol + S-adenosyl-L-homocysteine + H(+) [RHEA:44380]
  a 3-(all-trans-polyprenyl)benzene-1,2-diol + S-adenosyl-L-methionine = a 2-methoxy-6-(all-trans-polyprenyl)phenol + S-adenosyl-L-homocysteine + H(+) [RHEA:31411]
Member: 3-demethoxyubiquinol 3-hydroxylase (EC 1.14.99.60). Genes: coq7_2 (NF27_DT01600, A0A0C1MZA5)
  a 5-methoxy-2-methyl-3-(all-trans-polyprenyl)benzene-1,4-diol + AH2 + O2 = a 3-demethylubiquinol + A + H2O [RHEA:50908]
Other members. Genes: ubiB_2 (NF27_HJ00300, A0A0C1MRB8), NF27_DP01920 (A0A0C1QNL9)
